One subsystem of 2735136.5 (emmamglass/ProbioticsAndWomensHealth), a genome-scale metabolic model of Corynebacterium wankanglinii: 12 reactions and 12 genes.
The model file names no subsystems; reactions are grouped by the subsystem or pathway that their identifiers have in BiGG, VMH, KEGG or MetaCyc, so a group may be only a fragment of its pathway.
Identifiers like cuv:CUREI_04245 are KEGG genes, often of other species, which seem to stand in for this genome's matching genes.

- L-Malate <-> Fumarate + H2O in the cytosol. Fumarate Hydratase (EC 4.2.1.2), encoded by cuv:CUREI_04245.
- Q + Succinate <-> QH2 + Fumarate in the cytosol. Complex_II (EC 1.3.5.1), encoded by caba:SBC2_75270 or cuv:CUREI_00930 or cuv:CUREI_00925 or cuv:CUREI_00935.
- Succinyl-CoA + Dihydrolipoamide-E <-> S-Succinyldihydrolipoamide-E + CoA in the cytosol. 2-oxoacid dehydrogenase family protein (EC 2.3.1.61), encoded by cuv:CUREI_08105.
- Enzyme N6-(lipoyl)lysine + 3-Carboxy-1-hydroxypropyl-ThPP <-> S-Succinyldihydrolipoamide-E + TPP in the cytosol. 2-oxoglutarate dehydrogenase E1 component, putative / oxoglutarate decarboxylase, putative / alpha-ketoglutaric dehydrogenase, putative (EC 1.2.4.2), encoded by cgl:NCgl1084.
- 2-Oxoglutarate + TPP + H+ -> 3-Carboxy-1-hydroxypropyl-ThPP + CO2 in the cytosol. 2-Oxoglutarate Dehydrogenase E1 Component, Putative / Oxoglutarate Decarboxylase, Putative / Alpha-Ketoglutaric Dehydrogenase, Putative (EC 1.2.4.2), encoded by cgl:NCgl1084.
- NAD + L-Malate <-> NADH + Oxaloacetate + H+ in the cytosol. Malate Dehydrogenase (Nad) (EC 1.1.1.299, 1.1.1.37), encoded by cuv:CUREI_08880.
- H2O + Acetyl-CoA + Oxaloacetate -> CoA + H+ + Citrate in the cytosol. Citrate Synthase (EC 2.3.3.1, 2.3.3.16, 2.3.3.3), encoded by cuv:CUREI_03435.
- Citrate <-> H2O + cis-Aconitate in the cytosol. Aconitate Hydratase (EC 4.2.1.3, 4.2.1.4), encoded by cuv:CUREI_06285.
- cis-Aconitate + H2O <-> Isocitrate in the cytosol. Aconitate Hydratase, Cytoplasmic, Putative / Citrate Hydro-Lyase/Aconitase, Putative (EC 4.2.1.3), encoded by cuv:CUREI_06285.
- NADP + Isocitrate <-> NADPH + H+ + Oxalosuccinate in the cytosol. Isocitrate:Nadp+ Oxidoreductase (EC 1.1.1.42), encoded by cuv:CUREI_02130.
- Oxalosuccinate + H+ -> CO2 + 2-Oxoglutarate in the cytosol. IDH (ambiguous) (EC 1.1.1.42, 4.1.1.-), encoded by cuv:CUREI_02130.
- ATP + Pyruvate + H2CO3 -> ADP + Phosphate + Oxaloacetate + H+ in the cytosol. Pyruvic Carboxylase (EC 6.4.1.1), encoded by cuv:CUREI_02235.

Subsystem: Citrate cycle (TCA cycle)